A KEGG organism pathway
Organism: Lutra lutra (Eurasian river otter) (Eukaryotes > Animals > Mammals > Carnivora)
Derived from the reference map by orthology, which does not show that the pathway is active here.

Interactions and regulation (reference wiring, genes placed by orthology):
* RFNG/LFNG/MFNG activates and inhibits SEC16A group (SEC16A, NOTCH2, NOTCH3, NOTCH4).
* SEC16A group activates DTX4 group (DTX4, DTX1, DTX2, DTX3L, DTX3).
* SEC16A group is linked to RBPJ/RBPJL via Notch intracellular domain.
* RBPJ/RBPJL induces expression of HES1/HES5, PTCRA, HEYL/HEY1/HEY2 and NRARP.
* RBPJ/RBPJL binds SNW1/125082605 [SNW1].
* JAG1/JAG2 activates and inhibits SEC16A group.
* ADAM17 activates SEC16A group.
* NUMBL/NUMB inhibits SEC16A group.
* ITCH inhibits SEC16A group by ubiquitination.
* The complex of APH1A/APH1B + PSEN1/PSEN2 + PSENEN + NCSTN activates SEC16A group.
* CREBBP group (CREBBP, EP300, KAT2A, KAT2B) activates RBPJ/RBPJL.
* DVL2/DVL1/DVL3 inhibits SEC16A group.
* SPEN inhibits RBPJ/RBPJL.
* The complex of HDAC1 group (HDAC1, HDAC2, 125080019 [HDAC1_2], 125106802 [HDAC1_2]) + CTBP2/CTBP1 inhibits RBPJ/RBPJL.
* HES1 inhibits RBPJ/RBPJL.
* The complex of HDAC1 group + TLE4 group (TLE4, TLE2, TLE6, TLE7, TLE3, 125082848 [GRO], 125107706 [GRO]) inhibits RBPJ/RBPJL.
* The complex of HDAC1 group + CIRSR + NCOR2 inhibits RBPJ/RBPJL.
* NRARP inhibits RBPJ/RBPJL.
* ATXN1L/ATXN1 inhibits RBPJ/RBPJL.

Genes:
* DVL2 (125087806): segment polarity protein dishevelled [K02353]
* DVL1 (125097045): segment polarity protein dishevelled [K02353]
* DVL3 (125101157): segment polarity protein dishevelled [K02353]
* SEC16A (125082904): Notch 1 [K02599]
* CTBP2 (125085200): C-terminal-binding protein 2 isoform X1 [K04496; EC 1.1.1.428]
* CTBP1 (125093450): C-terminal-binding protein 1 isoform X1 [K04496; EC 1.1.1.428]
* 125082848: transducin-like enhancer protein 1 isoform X1 [K04497]
* TLE4 (125083313): transducin-like enhancer protein 4 isoform X1 [K04497]
* TLE2 (125086944): transducin-like enhancer protein 2 isoform X1 [K04497]
* TLE6 (125087009): transducin-like enhancer protein 6 isoform X1 [K04497]
* TLE7 (125089670): transducin-like enhancer protein 7 [K04497]
* TLE3 (125104275): transducin-like enhancer protein 3 isoform X1 [K04497]
* 125107706: transducin-like enhancer protein 6 [K04497]
* CREBBP (125091150): CREB-binding protein isoform X1 [K04498; EC 2.3.1.48]
* EP300 (125106189): histone acetyltransferase p300 [K04498; EC 2.3.1.48]
* PSEN1 (125103933): presenilin 1 [K04505; EC 3.4.23.-]
* PSEN2 (125085890): presenilin 2 [K04522; EC 3.4.23.-]
* ITCH (125108541): E3 ubiquitin-protein ligase Itchy homolog isoform X1 [K05632; EC 2.3.2.26]
* RFNG (125087730): beta-1,3-N-acetylglucosaminyltransferase radical fringe-like isoform X1 [K05948; EC 2.4.1.222]
* LFNG (125090538): beta-1,3-N-acetylglucosaminyltransferase lunatic fringe [K05948; EC 2.4.1.222]
* MFNG (125106480): beta-1,3-N-acetylglucosaminyltransferase manic fringe isoform X1 [K05948; EC 2.4.1.222]
* JAG1 (125109281): protein jagged-1 [K06052]
* RBPJ (125093605): recombining binding protein suppressor of hairless isoform X1 [K06053]
* RBPJL (125108601): recombining binding protein suppressor of hairless-like protein [K06053]
* HES1 (125102272): transcription factor HES-1 [K06054]
* HES5 (125098481): transcription factor HES-5 [K06055]
* PTCRA (125102113): pre T-cell antigen receptor alpha [K06056]
* NUMBL (125089591): numb-like protein isoform X1 [K06057]
* NUMB (125105628): protein numb homolog isoform X1 [K06057]
* DTX4 (125078691): E3 ubiquitin-protein ligase DTX4 [K06058; EC 2.3.2.27]
* DTX1 (125082198): E3 ubiquitin-protein ligase DTX1 [K06058; EC 2.3.2.27]
* DTX2 (125090907): probable E3 ubiquitin-protein ligase DTX2 isoform X1 [K06058; EC 2.3.2.27]
* DTX3L (125103512): E3 ubiquitin-protein ligase DTX3L-like isoform X1 [K06058; EC 2.3.2.27]
* DTX3 (125106165): probable E3 ubiquitin-protein ligase DTX3 isoform X1 [K06058; EC 2.3.2.27]
* ADAM17 (125108380): disintegrin and metalloproteinase domain-containing protein 17 isoform X1 [K06059; EC 3.4.24.86]
* KAT2A (125087084): histone acetyltransferase KAT2A isoform X1 [K06062; EC 2.3.1.48]
* KAT2B (125104906): histone acetyltransferase KAT2B isoform X1 [K06062; EC 2.3.1.48]
* 125082605: LOW QUALITY PROTEIN: SNW domain-containing protein 1-like [K06063]
* SNW1 (125104054): SNW domain-containing protein 1 [K06063]
* NCOR2 (125082364): nuclear receptor corepressor 2 isoform X1 [K06065]
* CIRSR (125095749): corepressor interacting with RBPJ 1 [K06066]
* 125080019: LOW QUALITY PROTEIN: histone deacetylase 1-like [K06067; EC 3.5.1.98]
* HDAC1 (125098208): histone deacetylase 1 [K06067; EC 3.5.1.98]
* HDAC2 (125102513): histone deacetylase 2 [K06067; EC 3.5.1.98]
* 125106802: histone deacetylase 2-like [K06067; EC 3.5.1.98]
* PSENEN (125088463): presenilin enhancer 2 [K06170]
* NCSTN (125086257): nicastrin [K06171]
* APH1A (125097877): gamma-secretase subunit APH-1 [K06172]
* APH1B (125104961): gamma-secretase subunit APH-1 [K06172]
* HEYL (125098588): hairy/enhancer-of-split related with YRPW motif-like protein isoform X1 [K09091]
* HEY1 (125098888): hairy/enhancer-of-split related with YRPW motif protein 1 isoform X1 [K09091]
* HEY2 (125101843): hairy/enhancer-of-split related with YRPW motif protein 2 isoform X1 [K09091]
* NOTCH2 (125097189): Notch 2 [K20994]
* NOTCH3 (125083296): Notch 3 [K20995]
* NOTCH4 (125103318): Notch 4 [K20996]
* JAG2 (125104333): jagged-2 [K21635]
* ATXN1L (125089239): ataxin-1-like [K23616]
* ATXN1 (125103281): ataxin-1 [K23616]
* SPEN (125096716): msx2-interacting protein isoform X1 [K25100]
* NRARP (125082871): Notch-regulated ankyrin repeat-containing protein [K26480]

Name of this pathway: Notch signaling pathway - Lutra lutra (Eurasian river otter)
KEGG pathway llv04330
Class: Environmental Information Processing > Signal transduction
